D-Amino acid metabolism - Mucilaginibacter robiniae
KEGG pathway mrob00470
Organism: Mucilaginibacter robiniae (Prokaryotes > Bacteria > Bacteroidota > Mucilaginibacter)
Derived from the reference map by orthology, which does not show that the pathway is active here.
Class: Metabolism > Metabolism of other amino acids

Reactions
L-Alanine <=> D-Alanine (R00401, EC 5.1.1.1). Catalysed by Alr-MurF fusion protein: HH214_19645.
D-Alanine => D-Alanyl-D-alanine. ATP + 2 D-Alanine <=> ADP + Orthophosphate + D-Alanyl-D-alanine (R01150, EC 6.3.2.4). Catalysed by D-alanine-D-alanine ligase: HH214_19055.
D-Glutamine => D-Glutamate. D-Glutamine + H2O <=> D-Glutamate + Ammonia (R01579, EC 3.5.1.2). Catalysed by phosphoribosylformylglycinamidine synthase subunit PurQ / glutaminase: purQ (HH214_07280).
D-Glutamate => UDP-N-acetylmuramoyl-L-alanyl-D-glutamate. ATP + UDP-N-acetylmuramoyl-L-alanine + D-Glutamate <=> ADP + Orthophosphate + UDP-N-acetylmuramoyl-L-alanyl-D-glutamate (R02783, EC 6.3.2.9). Catalysed by UDP-N-acetylmuramoylalanine--D-glutamate ligase: murD (HH214_16640).
N-Acetyl-D-glutamate <=> N-Acetyl-L-glutamate (R13097, EC 5.1.1.25). Catalysed by L-Ala-D/L-Glu epimerase / N-acetyl-D-glutamate racemase: HH214_11420.
L-Glutamate <=> D-Glutamate (R00260, EC 5.1.1.3). Catalysed by glutamate racemase: murI (HH214_01690).
LL-2,6-Diaminoheptanedioate <=> meso-2,6-Diaminoheptanedioate (R02735, EC 5.1.1.7). Catalysed by diaminopimelate epimerase: HH214_11080.
meso-2,6-Diaminoheptanedioate => L-Lysine. meso-2,6-Diaminoheptanedioate <=> L-Lysine + CO2 (R00451, EC 4.1.1.20). Catalysed by diaminopimelate decarboxylase: lysA (HH214_19280), HH214_10720.
